Organism: Canis lupus familiaris

Ligands in cell-cell communication lists:
1. DHH: listed by ConnectomeDB2025; inferred from the human pair; PMID 10050855
2. IHH: listed by ConnectomeDB2025; inferred from the human pair; PMID 10050855
3. SHH: listed by ConnectomeDB2025; inferred from the human pair; PMID 10050855

Receptor: HHIP